RNA biosynthesis > transcriptional activation > MYB superfamily > MYB transcription factor
Cyanidioschyzon merolae, MapMan bin assignment (Mercator4 X4, Ensembl Plants 39)

Identifier: 15.7.2.1
Parent bin: RNA biosynthesis > transcriptional activation > MYB superfamily

Genes assigned to this bin (6):
CYME_CMG052C, CYME_CMG129C, CYME_CMJ282C, CYME_CMK280C, CYME_CMQ253C, CYME_CMT134C
